MapMan bin: Protein translocation > nucleus > nucleocytoplasmic transport > nuclear pore complex (NPC) > central subcomplex > nucleoporin (NUP35)
Species: Capsicum annuum
Database: MapMan bin assignment (PLAZA 5.0)
Identifier: 23.5.1.1.6.5
Parent bin: Protein translocation > nucleus > nucleocytoplasmic transport > nuclear pore complex (NPC) > central subcomplex

Genes assigned to this bin (1):
- CAN.G438.5
